Or4f6
Organism: Mus musculus (translated from human by orthology)
Evidence: text mining, prediction, high-throughput screens or automatic expansion of pathway diagrams; not curated as such by hand
Identifier: Q8VF85

Text-mined or predicted regulation:
Transcription factors without a cited paper, each regulates transcription of Or4f6: Ctcf, Tfap2c [PAZAR, DoRothEA confidence D]